Organism: Candidatus Falkowbacteria bacterium, genome GCA_016699775.1 (Other_Bacteria); 30 of 33 orthologous groups of one pathway present.

- RplA, Ribosomal protein L1 (COG0081): IPN41_02535 (QQS59985.1, 239 aa)
- RplB, Ribosomal protein L2 (COG0090): IPN41_02915 (QQS60054.1, 280 aa)
- RplC, Ribosomal protein L3 (COG0087): IPN41_02930 (QQS60057.1, 304 aa)
- RplD, Ribosomal protein L4 (COG0088): IPN41_02925 (QQS60056.1, 215 aa)
- RplE, Ribosomal protein L5 (COG0094): IPN41_02870 (QQS60046.1, 180 aa)
- RplF, Ribosomal protein L6P/L9E (COG0097): IPN41_02855 (QQS60043.1, 181 aa)
- RplJ, Ribosomal protein L10 (COG0244): IPN41_01960 (QQS60717.1, 174 aa)
- RplK, Ribosomal protein L11 (COG0080): IPN41_02530 (QQS59984.1, 141 aa)
- RplL, Ribosomal protein L7/L12 (COG0222): IPN41_01965 (QQS60718.1, 137 aa)
- RplM, Ribosomal protein L13 (COG0102): IPN41_02310 (QQS60784.1, 120 aa)
- RplN, Ribosomal protein L14 (COG0093): IPN41_02880 (QQS60048.1, 123 aa)
- RplO, Ribosomal protein L15 (COG0200): IPN41_02840 (QQS60040.1, 145 aa)
- RplP, Ribosomal protein L16/L10AE (COG0197): IPN41_02895 (QQS60050.1, 135 aa)
- RplQ, Ribosomal protein L17 (COG0203): IPN41_02305 (QQS60783.1, 116 aa)
- RplR, Ribosomal protein L18 (COG0256): IPN41_02850 (QQS60042.1, 116 aa)
- RplS, Ribosomal protein L19 (COG0335): IPN41_00210 (QQS60400.1, 127 aa)
- RplT, Ribosomal protein L20 (COG0292): IPN41_00405 (QQS60433.1, 116 aa)
- RplU, Ribosomal protein L21 (COG0261): IPN41_02495 (QQS59977.1, 102 aa)
- RplV, Ribosomal protein L22 (COG0091): IPN41_02905 (QQS60052.1, 188 aa)
- RplW, Ribosomal protein L23 (COG0089): IPN41_02920 (QQS60055.1, 144 aa)
- RplX, Ribosomal protein L24 (COG0198): IPN41_02875 (QQS60047.1, 108 aa)
- RplY, Ribosomal protein L25 (general stress protein Ctc) (COG1825): IPN41_03635 (QQS60186.1, 219 aa)
- RpmA, Ribosomal protein L27 (COG0211): IPN41_01410 (QQS60616.1, 94 aa)
- RpmB, Ribosomal protein L28 (COG0227): IPN41_01755 (QQS60677.1, 78 aa)
- RpmE, Ribosomal protein L31 (COG0254): IPN41_03620 (QQS60183.1, 95 aa)
- RpmF, Ribosomal protein L32 (COG0333): IPN41_00145 (QQS60389.1, 62 aa)
- RpmG, Ribosomal protein L33 (COG0267): IPN41_02735 (QQS60022.1, 50 aa)
- RpmH, Ribosomal protein L34 (COG0230): IPN41_00280 (QQS60411.1, 45 aa)
- RpmI, Ribosomal protein L35 (COG0291): IPN41_00400 (QQS60432.1, 66 aa)
- RpmJ, Ribosomal protein L36 (COG0257): IPN41_02280 (QQS60779.1, 37 aa)
Not found in this genome: RplI (COG0359), RpmC (COG0255), RpmD (COG1841)

Pathway or system: Ribosome 50S subunit.
